Regulon: Sp_103700_yhhy targets
Species: Spinacia oleracea
Database: PlantRegMap
Method: promoter scan with the factor's binding motif, no further support

Genes with the motif in their promoter (270):
Sp_126060_itqi, Sp_140500_ryiu, Sp_127051z4819, Sp_191190_fwqa, Sp_208591z14463, Sp_055730_rfdh, Sp_208851z15289, Sp_109010_hgce, Sp_028530_jphx, Sp_210351z16966, Sp_196750_oacf, Sp_041040_pqdk, Sp_206241z12036, Sp_056720_pgtz, Sp_037491z1433, Sp_129820_osso, Sp_192260_pwfw, Sp_121290_jzdz, Sp_141060_ucci, Sp_208771z14863, Sp_042710_rffw, Sp_142641z5495, Sp_187071z9110, Sp_145200_eggu, Sp_010181z530,
Sp_211560_eokc, Sp_069361z2419, Sp_187810_tgdo, Sp_188710_uatw, Sp_001531z58, Sp_008950_ydhg, Sp_144800_meqc, Sp_101530_dkre, Sp_121810_rhnw, Sp_049280_dqke, Sp_153050_wqjx, Sp_025270_gqjw, Sp_012271z609, Sp_145860_snws, Sp_194770_rrhq, Sp_141160_urtg, Sp_137660_xoyy, Sp_051080_itoj, Sp_209211z15869, Sp_147570_gdoz, Sp_126461z4801, Sp_007970_yrnu, Sp_177870_fmxe, Sp_097360_piko, Sp_127090_sroe,
Sp_061740_sxns, Sp_205330_jdrx, Sp_083770_occj, Sp_065650_egxc, Sp_211930_decd, Sp_209091z15745, Sp_087160_xmzu, Sp_187170_zugk, Sp_208591z14513, Sp_192840_npmu, Sp_203311z11552, Sp_208151z12956, Sp_132690_fmwh, Sp_200160_nxdy, Sp_073100_mtog, Sp_058930_craj, Sp_022490_rtjp, Sp_106230_danm, Sp_208571z14373, Sp_102900_cxxq, Sp_210581z17187, Sp_208231z13339, Sp_150020_pmzx, Sp_208691z14729, Sp_155500_eufs,
Sp_133110_tczf, Sp_213930_grds, Sp_095760_uipy, Sp_148050_mjyn, Sp_036620_cxuz, Sp_126990_fxhq, Sp_038980_qdyy, Sp_040330_odjx, Sp_133290_ycau, Sp_133900_oupd, Sp_208231z13338, Sp_208491z14207, Sp_160001z6571, Sp_152570_trzn, Sp_079280_pfcp, Sp_149710_arqj, Sp_209251z16011, Sp_039540_qknh, Sp_117951z4487, Sp_132440_rkuq, Sp_187160_ffxn, Sp_208071z12850, Sp_200710_aukd, Sp_208871z15335, Sp_200361z10989,
Sp_026240_zxte, Sp_209021z15585, Sp_037330_xpsy, Sp_067521z2366, Sp_063760_cifq, Sp_032990_sioc, Sp_104380_perg, Sp_183880_xeim, Sp_131570_tndc, Sp_207950_mfcj, Sp_210110_puqs, Sp_108570_tzfj, Sp_185620_jjhc, Sp_102480_rmsm, Sp_125911z4763, Sp_103710_jmjp, Sp_050210_xoar, Sp_056470_tojo, Sp_005341z262, Sp_209071z15701, Sp_208341z13714, Sp_066961z2354, Sp_058611z2121, Sp_190571z9665, Sp_054370_dsqe,
Sp_169300_ectk, Sp_098031z3519, Sp_079830_iudw, Sp_203101z11492, Sp_167780_haik, Sp_073760_imik, Sp_189370_wgct, Sp_056330_dgxc, Sp_107890_mqkw, Sp_189810_osdd, Sp_019900_odkk, Sp_077610_eqxc, Sp_095510_ojid, Sp_188770_twsp, Sp_158520_wtws, Sp_093320_ocme, Sp_100810_chyc, Sp_211381z17491, Sp_048140_ppdf, Sp_209061z15657, Sp_178330_ehmw, Sp_208781z14897, Sp_018630_otda, Sp_162380_oisd, Sp_014550_jyjj,
Sp_145620_xmrs, Sp_208141z12938, Sp_204960_edxw, Sp_161580_njwj, Sp_207801z12230, Sp_119060_smfy, Sp_183181z8650, Sp_188571z9274, Sp_187741z9165, Sp_209921z16687, Sp_020540_dgeo, Sp_201980_kios, Sp_153971z6091, Sp_119580_rgms, Sp_208661z14664, Sp_201790_qekw, Sp_095620_sxdf, Sp_102870_ognx, Sp_152020_dpuu, Sp_058820_mray, Sp_162100_zons, Sp_163250_jcum, Sp_177120_nsow, Sp_208541z14247, Sp_188990_czng,
Sp_057281z2066, Sp_169310_qxou, Sp_033731z1227, Sp_158960_xhke, Sp_212201z17877, Sp_204201z11707, Sp_159710_jsht, Sp_139320_mmts, Sp_180671z8346, Sp_207721z12227, Sp_083720_yzja, Sp_020650_jghu, Sp_118720_doqw, Sp_209751z16519, Sp_123800_gtqk, Sp_208571z14408, Sp_155990_ezsd, Sp_079560_ckua, Sp_003970_nsfy, Sp_148080_dyqr, Sp_016590_qhaw, Sp_132680_xoij, Sp_062940_xzqd, Sp_010071z523, Sp_208731z14796,
Sp_045390_kmyg, Sp_209251z16010, Sp_055650_fznp, Sp_185940_dojo, Sp_208611z14607, Sp_166410_xjps, Sp_208951z15432, Sp_182580_xrot, Sp_163990_pnap, Sp_177000_tima, Sp_209131z15821, Sp_211261z17420, Sp_021040_conx, Sp_207801z12231, Sp_075440_mero, Sp_129190_cyzm, Sp_124760_muxu, Sp_081451z2847, Sp_112760_zdrf, Sp_042910_wwfp, Sp_165250_cnou, Sp_142780_ticc, Sp_006370_sdfh, Sp_020640_yect, Sp_152351z6013,
Sp_208481z14094, Sp_180671z8347, Sp_212420_hyut, Sp_078000_hnxy, Sp_031400_cdyg, Sp_191930_rtss, Sp_097520_mpfi, Sp_209921z16688, Sp_192930_opyx, Sp_212920_rcae, Sp_011040_emjz, Sp_118580_jikn, Sp_066670_eytc, Sp_085991z3055, Sp_016940_doda, Sp_120870_cuca, Sp_180790_pcat, Sp_184500_ouuk, Sp_117810_wdgu, Sp_121300_dukw, Sp_160790_nihw, Sp_164040_nndp, Sp_076270_kzyq, Sp_215511z18523, Sp_138510_cind,
Sp_102470_xrac, Sp_189411z9410, Sp_083610_stuc, Sp_152580_qpzj, Sp_128720_faon, Sp_089610_jihi, Sp_185760_mddw, Sp_142310_fwnd, Sp_014551z695, Sp_166600_whex, Sp_118320_jewu, Sp_000240_schn, Sp_059771z2161, Sp_111070_gdwh, Sp_083830_gphx, Sp_167471z7347, Sp_159610_ppdi, Sp_157801z6408, Sp_047910_qrjz, Sp_134530_wxzr
